# Steroid biosynthesis - Venturia canescens
KEGG pathway vcan00100
Organism: Venturia canescens (Eukaryotes > Animals > Insects > Hymenoptera)
Genes are placed on KEGG's reference pathway by orthology. The organism may not use every step.
Class: Metabolism > Lipid metabolism

Reactions
4,4-Dimethyl-5alpha-cholesta-8,14,24-trien-3beta-ol => 14-Demethyllanosterol. 14-Demethyllanosterol + NADP+ <=> 4,4-Dimethyl-5alpha-cholesta-8,14,24-trien-3beta-ol + NADPH + H+ (R05639, EC 1.3.1.70). Catalysed by Delta14-sterol reductase (lamin-B receptor): LBR (122412844).
Cholesterol <=> Cholesterol ester. Acyl-CoA + Cholesterol <=> CoA + Cholesterol ester (R01461, EC 2.3.1.26). Catalysed by sterol O-acyltransferase: 122406801.
Cholesterol ester => Cholesterol. Cholesterol ester + H2O <=> Cholesterol + Fatty acid (R01462, EC 3.1.1.13). Catalysed by lysosomal acid lipase/cholesteryl ester hydrolase: 122406069, 122406560, 122406561.
